Pathway: Gastric acid secretion - Myotis brandtii (Brandt's bat)
KEGG pathway myb04971
Organism: Myotis brandtii (Brandt's bat) (Eukaryotes > Animals > Mammals > Chiroptera)
Projected from a reference pathway through KEGG orthologs, so not all of it need apply to this organism.
Class: Organismal Systems > Digestive system

## Interactions and regulation (reference wiring, genes placed by orthology)
  Key: -> activation, -| inhibition, => induced expression, =| repressed expression, --- binding, -+- dissociation, ..> indirect effect, -/- lost interaction, ... state change.
  Acetylcholine -> CHRM3
  CHRM3 -> GNAQ
  GNAQ -> PLCB3 group (PLCB3, PLCB1, PLCB4, PLCB2)
  PLCB3 group -> D-myo-Inositol 1,4,5-trisphosphate
  D-myo-Inositol 1,4,5-trisphosphate -> ITPR1/ITPR2/ITPR3
  Diacylglycerol -> PLCB3 group; PRKCA/PRKCB/PRKCG
  PRKCA/PRKCB/PRKCG -> EZR (phosphorylation)
  EZR --- ACTB/ACTG1/102251030 [ACTB_G1]
  GAST -> CCKBR
  CCKBR -> GNAQ
  Calcium cation -> CALML6 group (CALML6, CALML4, CALM2, CALM1, CALM3, CALML3, CALML5, 102256865 [CALM])
  CALML6 group -> CAMK2D group (CAMK2D, CAMK2A, CAMK2B, CAMK2G); MYLK2/MYLK4
  SST -> SSTR2
  SSTR2 -> GNAI3/GNAI2/GNAI1
  GNAI3/GNAI2/GNAI1 -| ADCY1 group (ADCY1, ADCY2, ADCY3, ADCY4, ADCY5, ADCY6, ADCY7, ADCY8, ADCY9)
  ADCY1 group -> 3',5'-Cyclic AMP
  3',5'-Cyclic AMP -> PRKACB/PRKACA
  3',5'-Cyclic AMP -> KCNE2; KCNJ1 group (KCNJ1, KCNJ2, KCNJ10, KCNJ15, KCNJ16) (indirect effect)
  PRKACB/PRKACA -> EZR (phosphorylation)
  Histamine -> HRH2
  HRH2 -> 102252262 [GNAS]/102255448 [GNAS]
  102252262 [GNAS]/102255448 [GNAS] -> ADCY1 group

## Genes
  MYLK2 (102259949): myosin light chain kinase 2 [K00907; EC 2.7.11.18]
  MYLK4 (102262704): myosin light chain kinase family member 4 [K00907; EC 2.7.11.18]
  ATP1A3 (102242637): ATPase Na+/K+ transporting subunit alpha 3 [K01539; EC 7.2.2.13]
  ATP1A1 (102243691): ATPase Na+/K+ transporting subunit alpha 1 [K01539; EC 7.2.2.13]
  ATP1A4 (102243972): ATPase Na+/K+ transporting subunit alpha 4 [K01539; EC 7.2.2.13]
  ATP1A2 (102244267): ATPase Na+/K+ transporting subunit alpha 2 [K01539; EC 7.2.2.13]
  ATP1B4 (102243046): ATPase Na+/K+ transporting family member beta 4 [K01540]
  ATP1B3 (102244043): ATPase Na+/K+ transporting subunit beta 3 [K01540]
  ATP1B1 (102245478): ATPase Na+/K+ transporting subunit beta 1 [K01540]
  ATP4A (102249396): ATPase H+/K+ transporting alpha subunit [K01542; EC 7.2.2.19]
  ATP4B (102259435): ATPase H+/K+ transporting beta subunit [K01543; EC 7.2.2.19]
  CALML6 (102240022): calmodulin like 6 [K02183]
  CALML4 (102242522): calmodulin like 4 [K02183]
  CALM2 (102244216): calmodulin 2 [K02183]
  CALM1 (102251233): calmodulin 1 [K02183]
  CALM3 (102251350): calmodulin 3 [K02183]
  CALML3 (102253504): calmodulin-like protein 3 [K02183]
  CALML5 (102253811): calmodulin like 5 [K02183]
  102256865: calmodulin [K02183]
  PRKCA (102260557): protein kinase C alpha [K02677; EC 2.7.11.13]
  CHRM3 (102258675): cholinergic receptor muscarinic 3 [K04131]
  HRH2 (102249874): histamine receptor H2 [K04150]
  CCKBR (102254486): cholecystokinin B receptor [K04195]
  SSTR2 (102243522): somatostatin receptor 2 [K04218]
  PRKACB (102244919): protein kinase cAMP-activated catalytic subunit beta [K04345; EC 2.7.11.11]
  PRKACA (102252927): protein kinase cAMP-activated catalytic subunit alpha [K04345; EC 2.7.11.11]
  CAMK2D (102252254): calcium/calmodulin dependent protein kinase II delta [K04515; EC 2.7.11.17]
  CAMK2A (102257317): calcium/calmodulin dependent protein kinase II alpha [K04515; EC 2.7.11.17]
  CAMK2B (102260966): calcium/calmodulin dependent protein kinase II beta [K04515; EC 2.7.11.17]
  CAMK2G (102262365): calcium/calmodulin dependent protein kinase II gamma [K04515; EC 2.7.11.17]
  GNAI3 (102239557): G protein subunit alpha i3 [K04630]
  GNAI2 (102249318): G protein subunit alpha i2 [K04630]
  GNAI1 (102256872): G protein subunit alpha i1 [K04630]
  102252262: guanine nucleotide-binding protein G(s) subunit alpha isoforms short [K04632]
  102255448: neuroendocrine secretory protein 55 [K04632]
  GNAQ (102247263): G protein subunit alpha q [K04634]
  KCNE2 (102240898): potassium voltage-gated channel Isk-related subfamily E member 2 [K04896]
  102263619: potassium channel subfamily K member 2 [K04913]
  KCNK10 (102257725): potassium channel subfamily K member 10 [K04920]
  ITPR1 (102262150): inositol 1,4,5-trisphosphate receptor type 1 [K04958]
  ITPR2 (102256216): inositol 1,4,5-trisphosphate receptor type 2 [K04959]
  ITPR3 (102241889): inositol 1,4,5-trisphosphate receptor type 3 [K04960]
  KCNJ1 (102258096): potassium inwardly-rectifying channel subfamily J member 1 [K04995]
  KCNJ2 (102244994): potassium inwardly-rectifying channel subfamily J member 2 [K04996]
  KCNJ10 (102244866): potassium inwardly-rectifying channel subfamily J member 10 [K05003]
  KCNJ15 (102240383): potassium inwardly-rectifying channel subfamily J member 15 [K05008]
  KCNJ16 (102245977): potassium inwardly-rectifying channel subfamily J member 16 [K05009]
  CFTR (102257625): cystic fibrosis transmembrane conductance regulator [K05031; EC 5.6.1.6]
  SST (102242181): somatostatin [K05237]
  102251030: actin, cytoplasmic 1 [K05692]
  ACTB (102256245): actin beta [K05692]
  ACTG1 (102263592): actin gamma 1 [K05692]
  SLC9A1 (102260344): solute carrier family 9 member A1 [K05742]
  PLCB3 (102238655): phospholipase C beta 3 [K05858; EC 3.1.4.11]
  PLCB1 (102240650): phospholipase C beta 1 [K05858; EC 3.1.4.11]
  PLCB4 (102241255): phospholipase C beta 4 [K05858; EC 3.1.4.11]
  PLCB2 (102254054): phospholipase C beta 2 [K05858; EC 3.1.4.11]
  EZR (102262098): ezrin [K08007]
  ADCY1 (102257679): adenylate cyclase 1 [K08041; EC 4.6.1.1]
  ADCY2 (102260356): adenylate cyclase 2 [K08042; EC 4.6.1.1]
  ADCY3 (102261014): adenylate cyclase 3 [K08043; EC 4.6.1.1]
  ADCY4 (102247996): adenylate cyclase 4 [K08044; EC 4.6.1.1]
  ADCY5 (102257731): adenylate cyclase 5 [K08045; EC 4.6.1.1]
  ADCY6 (102248773): adenylate cyclase 6 [K08046; EC 4.6.1.1]
  ADCY7 (102253549): adenylate cyclase 7 [K08047; EC 4.6.1.1]
  ADCY8 (102249345): adenylate cyclase 8 [K08048; EC 4.6.1.1]
  ADCY9 (102248953): adenylate cyclase 9 [K08049; EC 4.6.1.1]
  GAST (102239158): gastrin [K13768]
  SLC4A2 (102254052): solute carrier family 4 member 2 [K13855]
  SLC9A4 (102238715): solute carrier family 9 member A4 [K13961]
  SLC26A7 (102244821): solute carrier family 26 member 7 [K13962]
  CA2 (102262761): carbonic anhydrase 2 [K18245; EC 4.2.1.1]
  PRKCB (102243136): protein kinase C beta [K19662; EC 2.7.11.13]
  PRKCG (102249897): protein kinase C gamma [K19663; EC 2.7.11.13]
